# External stimuli response > temperature > Hsp (heat-shock-responsive protein) families > Hsp100 protein

Organism: Ostreococcus lucimarinus
Source: MapMan bin assignment (Mercator4 X4, Ensembl Plants 39)

Genes assigned to this bin (3):
- CLPB1 (chaperone, Hsp100 family, ClpB-type)
- CLPB2 (chaperone, Hsp100 family, ClpB-type)
- CLPC1 (chaperone, Hsp100 family, ClpC-type)

Identifier: 26.3.2.1
Parent bin: External stimuli response > temperature > Hsp (heat-shock-responsive protein) families
